cytokinins 7-N-glucoside biosynthesis

Organism: Solanum pennellii
Source: SpennelliiCyc enzyme list, placed on PMN pathways by enzyme name (computationally predicted pathway/genome database)

Identifier: PWY-2881
Synonyms: cytokinins conjugates biosynthesis
Pathway class: Cytokinin Biosynthesis; Metabolic Clusters
Evidence in the reference record: experimental
References: PMID 1534621, 15342621

Summary (from the reference record of this pathway):
Several types of cytokinins conjugation exist which render cytokinins inactive. When plants are subjected to high levels of cytokinin application, the major conjugate that forms is the 7-N-glucoside [PMID 15342621]. In contrast to the O-glucosides, the 7-N- and 9-N-glucosides are resistant to glucosidases [PMID 8235622], and this feature, together with their accimilation in the plant, has led to the suggestion that N-glucosylation is involved in detoxification [PMID 15342621].

Reaction steps:
1. UDP-α-D-glucose + trans-zeatin-O-glucoside => H+ + trans-zeatin-O-glucoside-7-N-glucoside + UDP (EC 2.4.1; RXN-4736)
   enzyme: trans-zeatin-O-glucoside UDP glycosyltransferase, encoded by Sopen03g027430
2. UDP-α-D-glucose + cis-zeatin => H+ + cis-zeatin-7-N-glucoside + UDP (EC 2.4.1; RXN-4733)
   enzyme: UDP-glucose:cis-zeatin 7-N-glucosyltransferase, encoded by Sopen03g027430
3. UDP-α-D-glucose + kinetin => H+ + kinetin-7-N-glucoside + UDP (EC 2.4.1; RXN-4731)
   enzyme: UDP-glucose:kinetin 7-N-glucosyltransferase, encoded by Sopen03g027430
4. UDP-α-D-glucose + benzyladenine => H+ + benzyladenine-7-N-glucoside + UDP (EC 2.4.1; RXN-4729)
   enzyme: UDP-glucose:benzyladenine 7-N-glucosyltransferase, encoded by Sopen03g027430
5. UDP-α-D-glucose + N6-dimethylallyladenine => H+ + isopentenyladenine-7-N-glucoside + UDP (EC 2.4.1; RXN-4727)
   enzyme: UDP-glucose:isopentenyladenine 7-N-glucosyltransferase, encoded by Sopen03g027430
6. UDP-α-D-glucose + dihydrozeatin => H+ + dihydrozeatin-7-N-glucose + UDP (EC 2.4.1; RXN-4724)
   no enzyme is linked to this step in the database
7. UDP-α-D-glucose + trans-zeatin => H+ + trans-zeatin-7-N-glucoside + UDP (EC 2.4.1; RXN-4721)
   enzyme: UDP-glucose:trans-zeatin 7-N-glucosyltransferase, encoded by Sopen03g027430

Genes (1): Sopen03g027430
